Fatty acid beta-oxidation in Domibacillus mangrovi

Class: Lipid metabolism. Proteins placed by automatic annotation (unreviewed entries).

Member: 3-hydroxyacyl-CoA dehydrogenase (EC 1.1.1.35). Genes: BLL40_03300 (A0A1Q5P617)
  a (3S)-3-hydroxyacyl-CoA + NAD(+) = a 3-oxoacyl-CoA + NADH + H(+) [RHEA:22432]
